A KEGG organism pathway
Organism: Corynebacterium glaucum (Prokaryotes > Bacteria > Actinomycetota > Corynebacterium)
Derived from the reference map by orthology, which does not show that the pathway is active here.

Genes:
  rpsA (CGLAU_05905): 30S ribosomal protein S1 [K02945]
  rpsB (CGLAU_07885): 30S ribosomal protein S2 [K02967]
  rpsC (CGLAU_01905): 30S ribosomal protein S3 [K02982]
  rpsD (CGLAU_02125): 30S ribosomal protein S4 [K02986]
  rpsE (CGLAU_02075): 30S ribosomal protein S5 [K02988]
  rpsF (CGLAU_11920): 30S ribosomal protein S6 [K02990]
  rpsG (CGLAU_01820): 30S ribosomal protein S7 [K02992]
  rpsH (CGLAU_02060): 30S ribosomal protein S8 [K02994]
  rpsI (CGLAU_02195): 30S ribosomal protein S9 [K02996]
  rpsJ (CGLAU_01870): 30S ribosomal protein S10 [K02946]
  rpsK (CGLAU_02120): 30S ribosomal protein S11 [K02948]
  rpsL (CGLAU_01815): 30S ribosomal protein S12 [K02950]
  rpsM (CGLAU_02115): 30S ribosomal protein S13 [K02952]
  rpsN (CGLAU_03740): 30S ribosomal protein S14 [K02954]
  rpsO (CGLAU_07680): 30S ribosomal protein S15 [K02956]
  rpsP (CGLAU_07965): 30S ribosomal protein S16 [K02959]
  rpsQ (CGLAU_01920): 30S ribosomal protein S17 [K02961]
  rpsR1 (CGLAU_03735): 30S ribosomal protein S18 1 [K02963]
  rpsS (CGLAU_01895): 30S ribosomal protein S19 [K02965]
  rpsT (CGLAU_09590): 30S ribosomal protein S20 [K02968]
  rplA1 (CGLAU_01650): 50S ribosomal protein L1 [K02863]
  rplA2 (CGLAU_01690): 50S ribosomal protein L1 [K02863]
  rplB (CGLAU_01890): 50S ribosomal protein L2 [K02886]
  rplC (CGLAU_01875): 50S ribosomal protein L3 [K02906]
  rplD (CGLAU_01880): 50S ribosomal protein L4 [K02926]
  rplE1 (CGLAU_02010): 50S ribosomal protein L5 [K02931]
  rplF (CGLAU_02065): 50S ribosomal protein L6 [K02933]
  rplL (CGLAU_01715): 50S ribosomal protein L7/L12 [K02935]
  rplI (CGLAU_11910): 50S ribosomal protein L9 [K02939]
  rplJ (CGLAU_01710): 50S ribosomal protein L10 [K02864]
  rplK1 (CGLAU_01645): 50S ribosomal protein L11 [K02867]
  rplK2 (CGLAU_01685): 50S ribosomal protein L11 [K02867]
  rplM (CGLAU_02190): 50S ribosomal protein L13 [K02871]
  rplN (CGLAU_02000): 50S ribosomal protein L14 [K02874]
  rplO (CGLAU_02085): 50S ribosomal protein L15 [K02876]
  rplP (CGLAU_01910): 50S ribosomal protein L16 [K02878]
  rplQ (CGLAU_02135): 50S ribosomal protein L17 [K02879]
  rplR (CGLAU_02070): 50S ribosomal protein L18 [K02881]
  rplS (CGLAU_07935): 50S ribosomal protein L19 [K02884]
  rplT (CGLAU_05970): 50S ribosomal protein L20 [K02887]
  rplU (CGLAU_09705): 50S ribosomal protein L21 [K02888]
  rplV (CGLAU_01900): 50S ribosomal protein L22 [K02890]
  rplW (CGLAU_01885): 50S ribosomal protein L23 [K02892]
  rplX (CGLAU_02005): 50S ribosomal protein L24 [K02895]
  rplY (CGLAU_04165): 50S ribosomal protein L25 [K02897]
  rpmA (CGLAU_09700): 50S ribosomal protein L27 [K02899]
  rpmB (CGLAU_03750): 50S ribosomal protein L28 [K02902]
  rpmC (CGLAU_01915): 50S ribosomal protein L29 [K02904]
  rpmD (CGLAU_02080): 50S ribosomal protein L30 [K02907]
  rpmE2 (CGLAU_03765): 50S ribosomal protein L31 type B [K02909]
  CGLAU_03770: 50S ribosomal protein L32 [K02911]
  rpmG2 (CGLAU_03745): 50S ribosomal protein L33 2 [K02913]
  rpmH (CGLAU_12285): 50S ribosomal protein L34 [K02914]
  rpmI (CGLAU_05965): 50S ribosomal protein L35 [K02916]
  ykgO (CGLAU_10225): 50S ribosomal protein L36 2 [K02919]
  CGLAU_11825: 16S ribosomal RNA [K01977]
  CGLAU_03320: 16S ribosomal RNA [K01977]
  CGLAU_11820: 23S ribosomal RNA [K01980]
  CGLAU_03325: 23S ribosomal RNA [K01980]
  CGLAU_03330: 5S ribosomal RNA [K01985]

Name of this pathway: Ribosome - Corynebacterium glaucum
KEGG pathway cgv03010
Class: Genetic Information Processing > Translation
